Fatty acid biosynthesis - Pseudogemmatithrix spongiicola
KEGG pathway pspc00061
Organism: Pseudogemmatithrix spongiicola (Prokaryotes > Bacteria > Gemmatimonadota > Pseudogemmatithrix)
The steps and any description are KEGG's general ones. This genome's genes are matched to them by orthology.
Only part of this genome's gene assignments is listed here.
Class: Metabolism > Lipid metabolism

Reactions:
- Acetyl-[acyl-carrier protein] + Malonyl-[acyl-carrier protein] => Acetoacetyl-[acp]. Acetyl-[acyl-carrier protein] + Malonyl-[acyl-carrier protein] <=> Acetoacetyl-[acp] + CO2 + Acyl-carrier protein (R04355, EC 2.3.1.179). Catalysed by 3-oxoacyl-[acyl-carrier-protein] synthase II: fabF (Strain318_001481).
- Butyryl-[acp] + Malonyl-[acyl-carrier protein] => 3-Oxohexanoyl-[acp]. Butyryl-[acp] + Malonyl-[acyl-carrier protein] <=> 3-Oxohexanoyl-[acp] + CO2 + Acyl-carrier protein (R04952, EC 2.3.1.179). Catalysed by 3-oxoacyl-[acyl-carrier-protein] synthase II: fabF.
- Hexanoyl-[acp] + Malonyl-[acyl-carrier protein] => 3-Oxooctanoyl-[acp]. Hexanoyl-[acp] + Malonyl-[acyl-carrier protein] <=> 3-Oxooctanoyl-[acp] + CO2 + Acyl-carrier protein (R04957, EC 2.3.1.179). Catalysed by 3-oxoacyl-[acyl-carrier-protein] synthase II: fabF.
- Octanoyl-[acp] + Malonyl-[acyl-carrier protein] => 3-Oxodecanoyl-[acp]. Octanoyl-[acp] + Malonyl-[acyl-carrier protein] <=> 3-Oxodecanoyl-[acp] + CO2 + Acyl-carrier protein (R04960, EC 2.3.1.179). Catalysed by 3-oxoacyl-[acyl-carrier-protein] synthase II: fabF.
- Decanoyl-[acp] + Malonyl-[acyl-carrier protein] => 3-Oxododecanoyl-[acp]. Decanoyl-[acp] + Malonyl-[acyl-carrier protein] <=> 3-Oxododecanoyl-[acp] + CO2 + Acyl-carrier protein (R04963, EC 2.3.1.179). Catalysed by 3-oxoacyl-[acyl-carrier-protein] synthase II: fabF.
- Dodecanoyl-[acyl-carrier protein] + Malonyl-[acyl-carrier protein] => 3-Oxotetradecanoyl-[acp]. Dodecanoyl-[acyl-carrier protein] + Malonyl-[acyl-carrier protein] <=> 3-Oxotetradecanoyl-[acp] + CO2 + Acyl-carrier protein (R04726, EC 2.3.1.179). Catalysed by 3-oxoacyl-[acyl-carrier-protein] synthase II: fabF.
- Tetradecanoyl-[acp] + Malonyl-[acyl-carrier protein] => 3-Oxohexadecanoyl-[acp]. Tetradecanoyl-[acp] + Malonyl-[acyl-carrier protein] <=> 3-Oxohexadecanoyl-[acp] + CO2 + Acyl-carrier protein (R04968, EC 2.3.1.179). Catalysed by 3-oxoacyl-[acyl-carrier-protein] synthase II: fabF.
- Acetyl-CoA <=> Malonyl-CoA. ATP + Acetyl-CoA + HCO3- <=> ADP + Orthophosphate + Malonyl-CoA (R00742, EC 6.4.1.2). Catalysed by acetyl-CoA carboxylase, biotin carboxylase subunit: accC (Strain318_001786); acetyl-CoA carboxylase carboxyl transferase subunit beta: accD (Strain318_001635); acetyl-CoA carboxylase biotin carboxyl carrier protein: accB (Strain318_001788).
- Malonyl-CoA => Malonyl-[acyl-carrier protein]. Malonyl-CoA + Acyl-carrier protein <=> CoA + Malonyl-[acyl-carrier protein] (R01626, EC 2.3.1.39). Catalysed by [acyl-carrier-protein] S-malonyltransferase: fabD (Strain318_001484).
- Hexadecanoic acid => Palmitoyl-CoA. ATP + Hexadecanoic acid + CoA <=> AMP + Palmitoyl-CoA + Diphosphate (R01280, EC 6.2.1.3). Catalysed by long-chain-fatty-acid---CoA ligase: Strain318_000577, Strain318_000983, Strain318_002116, Strain318_002833.
- Acyl-[acyl-carrier protein] + Malonyl-[acyl-carrier protein] => 3-Oxoacyl-[acyl-carrier protein]. Acyl-[acyl-carrier protein] + Malonyl-[acyl-carrier protein] <=> 3-Oxoacyl-[acyl-carrier protein] + CO2 + Acyl-carrier protein (R02768, EC 2.3.1.179). Catalysed by 3-oxoacyl-[acyl-carrier-protein] synthase II: fabF.
- Hexadecanoyl-[acp] + Malonyl-[acyl-carrier protein] => 3-Oxostearoyl-[acp]. Hexadecanoyl-[acp] + Malonyl-[acyl-carrier protein] <=> 3-Oxostearoyl-[acp] + Acyl-carrier protein + CO2 (R07762, EC 2.3.1.179). Catalysed by 3-oxoacyl-[acyl-carrier-protein] synthase II: fabF.
- Long-chain fatty acid => Long-chain acyl-CoA. ATP + Long-chain fatty acid + CoA <=> AMP + Diphosphate + Long-chain acyl-CoA (R00390, EC 6.2.1.3). Catalysed by long-chain-fatty-acid---CoA ligase: Strain318_000577, Strain318_000983, Strain318_002116, Strain318_002833.

Modules complete in this genome:
- beta-Oxidation, acyl-CoA synthesis (M00086)
- Fatty acid biosynthesis, elongation (M00083)
